Proline biosynthesis in Abyssibius alkaniclasticus 960558

Genome GCF_020447305.1 (Alphaproteobacteria); 4 of 4 orthologous groups present.

- ProB, Glutamate 5-kinase (COG0263; EC 2.7.2.11): LGT41_RS11560 (WP_274127037.1, 374 aa)
  L-glutamate + ATP = L-glutamyl 5-phosphate + ADP
- ProA, Gamma-glutamyl phosphate reductase (COG0014; EC 1.2.1.41): LGT41_RS11565 (WP_274127038.1, 417 aa)
  L-glutamate 5-semialdehyde + phosphate + NADP(+) = L-glutamyl 5-phosphate + NADPH + H(+)
- ProC, Pyrroline-5-carboxylate reductase (COG0345; EC 1.5.1.2): LGT41_RS01450 (WP_274128224.1, 273 aa)
  (1) L-proline + NAD(+) = (S)-1-pyrroline-5-carboxylate + NADH + 2 H(+). (2) L-proline + NADP(+) = (S)-1-pyrroline-5-carboxylate + NADPH + 2 H(+)
- OCDMu, Ornithine cyclodeaminase (COG2423; EC 4.3.1.12): LGT41_RS00305 (WP_274127993.1, 349 aa), LGT41_RS06515 (WP_274129308.1, 305 aa), LGT41_RS11740 (WP_274127069.1, 321 aa)
  L-ornithine = L-proline + NH4(+)
